Methionine biosynthesis in Desulfurella acetivorans A63

Genome GCA_000517565.1 (Campylobacterota); 5 of 10 orthologous groups present.

- ThrA, Homoserine dehydrogenase (COG0460; EC 1.1.1.3): DESACE_00535 (AHF96507.1, 428 aa)
- MetE, Methionine synthase II (cobalamin-independent) (COG0620; EC 2.1.1.14): DESACE_00810 (AHF96547.1, 757 aa)
- MetH1, Methionine synthase I (cobalamin-dependent), methyltransferase domain (COG0646; EC 2.1.1.13): DESACE_03895 (AHF96947.1, 1162 aa)
- MetH2, Methionine synthase I, cobalamin-binding domain (COG1410; EC 2.1.1.13): DESACE_03895 (AHF96947.1, 1162 aa)
- MetK, S-adenosylmethionine synthetase (COG0192; EC 2.5.1.6): DESACE_09605 (AHF97624.1, 383 aa)
Not found in this genome: MetA (COG1897), MetC (COG0626), MET2 (COG2021), MET17 (COG2873), MetK2 (COG1812)
